Zpz_sc00658.1.g00160.1.am.mk targets (part 11 of 18)
Zoysia pacifica, PlantRegMap

Genes with the motif in their promoter, continued:
Zpz_sc01381.1.g00110.1.am.mk Zpz_sc01860.1.g00110.1.sm.mk Zpz_sc02133.1.g00130.1.sm.mk Zpz_sc00137.1.g00290.1.sm.mkhc Zpz_sc02161.1.g00020.1.am.mk Zpz_sc00529.1.g00170.1.am.mk Zpz_sc00322.1.g00380.1.sm.mkhc Zpz_sc00148.1.g00280.1.sm.mkhc Zpz_sc00258.1.g00050.1.sm.mkhc Zpz_sc00576.1.g00280.1.sm.mk Zpz_sc01990.1.g00020.1.am.mk Zpz_sc06594.1.g00010.1.am.mk Zpz_sc00798.1.g00110.1.sm.mk Zpz_sc02266.1.g00030.1.sm.mkhc Zpz_sc01407.1.g00070.1.am.mk Zpz_sc09407.1.g00010.1.am.mk Zpz_sc00259.1.g00290.1.am.mk Zpz_sc00686.1.g00360.1.sm.mk Zpz_sc01317.1.g00120.1.sm.mkhc Zpz_sc00117.1.g00060.1.am.mk Zpz_sc01087.1.g00070.1.es.mkhc Zpz_sc03212.1.g00060.1.sm.mk Zpz_sc01606.1.g00100.1.sm.mk Zpz_sc01229.1.g00010.1.am.mk Zpz_sc00060.1.g00640.1.sm.mkhc
Zpz_sc01548.1.g00150.1.am.mk Zpz_sc00268.1.g00430.1.sm.mkhc Zpz_sc02146.1.g00020.1.sm.mkhc Zpz_sc05542.1.g00010.1.sm.mk Zpz_sc00861.1.g00010.1.sm.mk Zpz_sc03725.1.g00010.1.sm.mk Zpz_sc02807.1.g00030.1.sm.mkhc Zpz_sc00147.1.g00130.1.sm.mk Zpz_sc00116.1.g00160.1.sm.mk Zpz_sc03290.1.g00050.1.sm.mk Zpz_sc03498.1.g00040.1.sm.mk Zpz_sc02310.1.g00010.1.sm.mkhc Zpz_sc03946.1.g00090.1.am.mk Zpz_sc04703.1.g00020.1.am.mkhc Zpz_sc00244.1.g00410.1.am.mk Zpz_sc00471.1.g00020.1.sm.mkhc Zpz_sc05112.1.g00010.1.am.mk Zpz_sc04523.1.g00020.1.am.mk Zpz_sc00631.1.g00270.1.es.mkhc Zpz_sc01507.1.g00040.1.sm.mkhc Zpz_sc06071.1.g00020.1.es.mkhc Zpz_sc00133.1.g00020.1.am.mk Zpz_sc00406.1.g00250.1.sm.mk Zpz_sc00438.1.g00330.1.sm.mk Zpz_sc04668.1.g00030.1.sm.mkhc
Zpz_sc01795.1.g00020.1.sm.mk Zpz_sc01272.1.g00130.1.sm.mkhc Zpz_sc00516.1.g00080.1.sm.mkhc Zpz_sc01972.1.g00080.1.sm.mk Zpz_sc02953.1.g00050.1.am.mk Zpz_sc01323.1.g00090.1.sm.mkhc Zpz_sc02930.1.g00010.1.sm.mk Zpz_sc01885.1.g00090.1.am.mk Zpz_sc01103.1.g00060.1.sm.mkhc Zpz_sc00146.1.g00560.1.sm.mk Zpz_sc00007.1.g00240.1.sm.mkhc Zpz_sc00017.1.g01270.1.sm.mkhc Zpz_sc00249.1.g00140.1.am.mk Zpz_sc05837.1.g00030.1.am.mk Zpz_sc01269.1.g00120.1.sm.mkhc Zpz_sc00423.1.g00140.1.am.mk Zpz_sc00578.1.g00150.1.am.mk Zpz_sc01260.1.g00160.1.am.mk Zpz_sc00339.1.g00170.1.sm.mkhc Zpz_sc00634.1.g00050.1.am.mk Zpz_sc00014.1.g00680.1.am.mk Zpz_sc01069.1.g00130.1.am.mk Zpz_sc00311.1.g00210.1.sm.mk Zpz_sc00965.1.g00090.1.sm.mkhc Zpz_sc00632.1.g00190.1.sm.mk
Zpz_sc02325.1.g00050.1.am.mkhc Zpz_sc02563.1.g00010.1.sm.mk Zpz_sc00568.1.g00010.1.am.mk Zpz_sc00936.1.g00030.1.sm.mkhc Zpz_sc00135.1.g00030.1.am.mk Zpz_sc00339.1.g00110.1.sm.mkhc Zpz_sc00589.1.g00020.1.sm.mkhc Zpz_sc00026.1.g00860.1.am.mk Zpz_sc00635.1.g00100.1.sm.mk Zpz_sc01245.1.g00140.1.sm.mkhc Zpz_sc02446.1.g00090.1.am.mk Zpz_sc02073.1.g00080.1.sm.mkhc Zpz_sc01699.1.g00080.1.sm.mkhc Zpz_sc02558.1.g00060.1.sm.mk Zpz_sc01538.1.g00040.1.am.mk Zpz_sc00581.1.g00030.1.sm.mkhc Zpz_sc02075.1.g00150.1.sm.mkhc Zpz_sc03137.1.g00010.1.am.mk Zpz_sc00097.1.g00590.1.sm.mkhc Zpz_sc02493.1.g00120.1.sm.mkhc Zpz_sc01402.1.g00190.1.sm.mkhc Zpz_sc00167.1.g00130.1.am.mk Zpz_sc03377.1.g00010.1.sm.mkhc Zpz_sc00143.1.g00250.1.sm.mkhc Zpz_sc00002.1.g01540.1.am.mk
Zpz_sc01058.1.g00050.1.am.mk Zpz_sc02895.1.g00020.1.sm.mkhc Zpz_sc00090.1.g00100.1.sm.mkhc Zpz_sc02598.1.g00080.1.sm.mkhc Zpz_sc00421.1.g00290.1.sm.mkhc Zpz_sc10836.1.g00010.1.sm.mk Zpz_sc00029.1.g00110.1.am.mk Zpz_sc00077.1.g00310.1.sm.mk Zpz_sc04654.1.g00010.1.sm.mk Zpz_sc06243.1.g00010.1.am.mk Zpz_sc02220.1.g00060.1.am.mkhc Zpz_sc00001.1.g01510.1.sm.mkhc Zpz_sc00840.1.g00010.1.sm.mk Zpz_sc01083.1.g00110.1.sm.mk Zpz_sc01218.1.g00070.1.sm.mk Zpz_sc00760.1.g00370.1.am.mk Zpz_sc00280.1.g00040.1.am.mk Zpz_sc00377.1.g00150.1.sm.mk Zpz_sc01728.1.g00040.1.am.mk Zpz_sc01694.1.g00160.1.sm.mk Zpz_sc00259.1.g00250.1.sm.mkhc Zpz_sc01250.1.g00090.1.sm.mkhc Zpz_sc01069.1.g00100.1.am.mk Zpz_sc00923.1.g00120.1.sm.mkhc Zpz_sc02009.1.g00040.1.am.mk
Zpz_sc02417.1.g00050.1.sm.mk Zpz_sc00161.1.g00290.1.sm.mk Zpz_sc01745.1.g00120.1.sm.mkhc Zpz_sc02309.1.g00070.1.am.mk Zpz_sc01040.1.g00050.1.am.mk Zpz_sc03210.1.g00010.1.am.mk Zpz_sc03890.1.g00030.1.am.mk Zpz_sc01336.1.g00080.1.am.mkhc Zpz_sc04020.1.g00060.1.am.mk Zpz_sc02110.1.g00140.1.am.mk Zpz_sc00261.1.g00060.1.am.mk Zpz_sc03830.1.g00040.1.sm.mkhc Zpz_sc04706.1.g00020.1.sm.mkhc Zpz_sc00527.1.g00320.1.sm.mk Zpz_sc00848.1.g00010.1.sm.mk Zpz_sc01369.1.g00120.1.sm.mk Zpz_sc01792.1.g00050.1.sm.mk Zpz_sc00406.1.g00080.1.sm.mk Zpz_sc01330.1.g00160.1.am.mk Zpz_sc04183.1.g00020.1.am.mk Zpz_sc01277.1.g00140.1.am.mk Zpz_sc00162.1.g00010.1.am.mkhc Zpz_sc01433.1.g00040.1.sm.mkhc Zpz_sc00484.1.g00050.1.am.mk Zpz_sc01232.1.g00100.1.am.mk
Zpz_sc00379.1.g00240.1.sm.mk Zpz_sc00948.1.g00060.1.am.mkhc Zpz_sc00055.1.g00330.1.sm.mkhc Zpz_sc03938.1.g00010.1.am.mk Zpz_sc02514.1.g00100.1.am.mk Zpz_sc00689.1.g00020.1.am.mkhc Zpz_sc00274.1.g00110.1.am.mkhc Zpz_sc02347.1.g00020.1.am.mkhc Zpz_sc00088.1.g00340.1.sm.mkhc Zpz_sc04007.1.g00010.1.am.mk Zpz_sc00358.1.g00220.1.sm.mkhc Zpz_sc02227.1.g00130.1.sm.mkhc Zpz_sc01290.1.g00080.1.sm.mk Zpz_sc00872.1.g00090.1.sm.mk Zpz_sc00412.1.g00180.1.am.mk Zpz_sc00665.1.g00020.1.sm.mkhc Zpz_sc01137.1.g00040.1.sm.mk Zpz_sc01727.1.g00040.1.am.mk Zpz_sc01650.1.g00040.1.am.mk Zpz_sc01260.1.g00200.1.am.mk Zpz_sc03587.1.g00050.1.sm.mk Zpz_sc06747.1.g00010.1.am.mk Zpz_sc01451.1.g00020.1.sm.mk Zpz_sc02307.1.g00120.1.am.mkhc Zpz_sc00530.1.g00320.1.sm.mk
Zpz_sc02377.1.g00050.1.am.mk Zpz_sc03484.1.g00030.1.sm.mk Zpz_sc03853.1.g00030.1.am.mk Zpz_sc00395.1.g00070.1.am.mk Zpz_sc02014.1.g00030.1.am.mkhc Zpz_sc00108.1.g00160.1.am.mk Zpz_sc00806.1.g00050.1.am.mkhc Zpz_sc04278.1.g00020.1.sm.mk Zpz_sc00799.1.g00130.1.sm.mkhc Zpz_sc00892.1.g00220.1.am.mk Zpz_sc02133.1.g00050.1.am.mk Zpz_sc02775.1.g00020.1.sm.mk Zpz_sc00241.1.g00110.1.am.mk Zpz_sc00531.1.g00200.1.sm.mkhc Zpz_sc00048.1.g00310.1.sm.mkhc Zpz_sc00077.1.g00590.1.am.mk Zpz_sc01525.1.g00150.1.sm.mkhc Zpz_sc00461.1.g00200.1.am.mk Zpz_sc01403.1.g00110.1.sm.mk Zpz_sc01745.1.g00160.1.sm.mkhc Zpz_sc01307.1.g00030.1.sm.mk Zpz_sc00686.1.g00240.1.sm.mkhc Zpz_sc05684.1.g00030.1.sm.mkhc Zpz_sc01805.1.g00040.1.sm.mk Zpz_sc01678.1.g00100.1.sm.mk
Zpz_sc02096.1.g00040.1.am.mk Zpz_sc03015.1.g00020.1.sm.mk Zpz_sc00606.1.g00060.1.am.mk Zpz_sc00237.1.g00600.1.am.mk Zpz_sc04355.1.g00050.1.sm.mk Zpz_sc04796.1.g00040.1.am.mk Zpz_sc00196.1.g00040.1.sm.mkhc Zpz_sc01796.1.g00080.1.sm.mk Zpz_sc00510.1.g00090.1.am.mkhc Zpz_sc00017.1.g00560.1.am.mk Zpz_sc00052.1.g00130.1.sm.mk Zpz_sc01226.1.g00050.1.am.mk Zpz_sc00040.1.g00130.1.sm.mkhc Zpz_sc04454.1.g00030.1.sm.mk Zpz_sc01248.1.g00040.1.am.mkhc Zpz_sc01591.1.g00160.1.am.mk Zpz_sc02006.1.g00140.1.am.mk Zpz_sc08298.1.g00010.1.am.mk Zpz_sc00074.1.g00170.1.sm.mk Zpz_sc00079.1.g00620.1.am.mk Zpz_sc00372.1.g00040.1.am.mk Zpz_sc01483.1.g00140.1.sm.mk Zpz_sc00879.1.g00010.1.am.mk Zpz_sc03298.1.g00070.1.am.mk Zpz_sc00138.1.g00100.1.sm.mkhc
Zpz_sc01485.1.g00170.1.am.mk Zpz_sc03585.1.g00050.1.sm.mk Zpz_sc01089.1.g00030.1.am.mk Zpz_sc01056.1.g00120.1.am.mkhc Zpz_sc04749.1.g00030.1.sm.mkhc Zpz_sc00026.1.g00020.1.am.mkhc Zpz_sc00637.1.g00140.1.am.mkhc Zpz_sc00008.1.g00070.1.am.mk Zpz_sc03690.1.g00040.1.sm.mkhc Zpz_sc01314.1.g00190.1.sm.mk Zpz_sc02084.1.g00020.1.am.mk Zpz_sc00576.1.g00160.1.sm.mkhc Zpz_sc02697.1.g00030.1.sm.mk Zpz_sc01983.1.g00050.1.sm.mk Zpz_sc00700.1.g00120.1.am.mk Zpz_sc02307.1.g00180.1.sm.mk Zpz_sc00839.1.g00140.1.am.mk Zpz_sc00020.1.g01030.1.am.mk Zpz_sc04481.1.g00040.1.sm.mkhc Zpz_sc00476.1.g00340.1.sm.mk Zpz_sc00991.1.g00120.1.sm.mk Zpz_sc03463.1.g00030.1.sm.mkhc Zpz_sc02273.1.g00040.1.sm.mk Zpz_sc00298.1.g00010.1.sm.mk Zpz_sc01216.1.g00050.1.sm.mk
Zpz_sc02705.1.g00080.1.sm.mkhc Zpz_sc00242.1.g00460.1.sm.mk Zpz_sc00036.1.g00200.1.am.mk Zpz_sc00686.1.g00290.1.es.mkhc Zpz_sc01431.1.g00150.1.am.mk Zpz_sc00029.1.g00270.1.sm.mkhc Zpz_sc01735.1.g00030.1.am.mk Zpz_sc00628.1.g00140.1.sm.mk Zpz_sc00090.1.g00120.1.sm.mkhc Zpz_sc02621.1.g00110.1.am.mk Zpz_sc00700.1.g00020.1.am.mkhc Zpz_sc03328.1.g00060.1.am.mk Zpz_sc00358.1.g00180.1.am.mk Zpz_sc01603.1.g00060.1.sm.mkhc Zpz_sc01611.1.g00130.1.sm.mk Zpz_sc04610.1.g00040.1.am.mk Zpz_sc00215.1.g00130.1.sm.mk Zpz_sc01718.1.g00090.1.am.mk Zpz_sc03018.1.g00050.1.sm.mk Zpz_sc00765.1.g00080.1.es.mkhc Zpz_sc00539.1.g00290.1.am.mk Zpz_sc04106.1.g00010.1.am.mk Zpz_sc00001.1.g00170.1.am.mkhc Zpz_sc03477.1.g00030.1.am.mkhc Zpz_sc05126.1.g00030.1.sm.mkhc
Zpz_sc04565.1.g00060.1.sm.mkhc Zpz_sc03688.1.g00010.1.sm.mk Zpz_sc00056.1.g00310.1.am.mk Zpz_sc01033.1.g00010.1.am.mk Zpz_sc01650.1.g00140.1.am.mk Zpz_sc02777.1.g00030.1.am.mk Zpz_sc00409.1.g00030.1.sm.mkhc Zpz_sc00986.1.g00300.1.sm.mk Zpz_sc00041.1.g00280.1.am.mk Zpz_sc00217.1.g00130.1.sm.mk Zpz_sc05629.1.g00010.1.am.mk Zpz_sc00964.1.g00130.1.am.mk Zpz_sc01076.1.g00060.1.sm.mk Zpz_sc00461.1.g00230.1.sm.mkhc Zpz_sc02040.1.g00090.1.sm.mk Zpz_sc01292.1.g00200.1.sm.mk Zpz_sc00656.1.g00050.1.sm.mk Zpz_sc01773.1.g00100.1.sm.mk Zpz_sc02920.1.g00040.1.am.mk Zpz_sc00012.1.g00180.1.sm.mkhc Zpz_sc01379.1.g00080.1.sm.mkhc Zpz_sc00020.1.g00420.1.am.mk Zpz_sc01140.1.g00070.1.sm.mkhc Zpz_sc01877.1.g00050.1.am.mk Zpz_sc00596.1.g00090.1.am.mk
Zpz_sc04301.1.g00040.1.sm.mk Zpz_sc02108.1.g00050.1.am.mkhc Zpz_sc01608.1.g00070.1.es.mkhc Zpz_sc03253.1.g00050.1.sm.mkhc Zpz_sc01705.1.g00030.1.sm.mk Zpz_sc03540.1.g00040.1.am.mk Zpz_sc01410.1.g00110.1.sm.mkhc Zpz_sc05050.1.g00020.1.am.mk Zpz_sc01957.1.g00100.1.sm.mkhc Zpz_sc02063.1.g00020.1.am.mk Zpz_sc00704.1.g00110.1.am.mk Zpz_sc00393.1.g00090.1.am.mkhc Zpz_sc06486.1.g00030.1.am.mk Zpz_sc00121.1.g00410.1.sm.mkhc Zpz_sc01941.1.g00050.1.am.mk Zpz_sc06200.1.g00020.1.sm.mkhc Zpz_sc00246.1.g00010.1.am.mk Zpz_sc01442.1.g00070.1.sm.mkhc Zpz_sc00631.1.g00010.1.sm.mkhc Zpz_sc00122.1.g00180.1.am.mk Zpz_sc00360.1.g00330.1.am.mk Zpz_sc00169.1.g00050.1.am.mk Zpz_sc00181.1.g00180.1.sm.mk Zpz_sc00141.1.g00250.1.am.mk Zpz_sc00019.1.g00220.1.am.mkhc
Zpz_sc03012.1.g00030.1.am.mk Zpz_sc00046.1.g00870.1.sm.mkhc Zpz_sc00782.1.g00140.1.sm.mkhc Zpz_sc00078.1.g00070.1.am.mk Zpz_sc02647.1.g00120.1.sm.mk Zpz_sc00219.1.g00140.1.am.mkhc Zpz_sc03894.1.g00060.1.sm.mkhc Zpz_sc00569.1.g00340.1.am.mk Zpz_sc01111.1.g00050.1.am.mkhc Zpz_sc01364.1.g00030.1.am.mkhc Zpz_sc02434.1.g00030.1.am.mk Zpz_sc00309.1.g00170.1.sm.mkhc Zpz_sc00357.1.g00060.1.am.mk Zpz_sc00695.1.g00110.1.sm.mk Zpz_sc03187.1.g00070.1.am.mkhc Zpz_sc01028.1.g00110.1.sm.mkhc Zpz_sc00365.1.g00330.1.am.mk Zpz_sc01003.1.g00100.1.sm.mk Zpz_sc01241.1.g00260.1.am.mk Zpz_sc00103.1.g00180.1.sm.mkhc Zpz_sc02458.1.g00090.1.am.mkhc Zpz_sc00664.1.g00040.1.am.mk Zpz_sc02173.1.g00070.1.am.mk Zpz_sc02227.1.g00120.1.am.mk Zpz_sc04146.1.g00040.1.sm.mkhc
Zpz_sc02190.1.g00040.1.sm.mkhc Zpz_sc02306.1.g00010.1.am.mk Zpz_sc02534.1.g00020.1.sm.mk Zpz_sc00017.1.g00500.1.am.mk Zpz_sc00911.1.g00100.1.sm.mkhc Zpz_sc00665.1.g00060.1.am.mk Zpz_sc00129.1.g00220.1.sm.mk Zpz_sc00184.1.g00050.1.sm.mk Zpz_sc00361.1.g00050.1.am.mk Zpz_sc01334.1.g00050.1.am.mk Zpz_sc00896.1.g00110.1.sm.mkhc Zpz_sc00275.1.g00400.1.am.mk Zpz_sc00475.1.g00280.1.am.mkhc Zpz_sc03893.1.g00040.1.sm.mkhc Zpz_sc00007.1.g01510.1.sm.mkhc Zpz_sc03845.1.g00020.1.am.mk Zpz_sc02330.1.g00080.1.am.mkhc Zpz_sc00971.1.g00100.1.am.mk Zpz_sc00683.1.g00100.1.am.mk Zpz_sc01508.1.g00020.1.es.mkhc Zpz_sc02850.1.g00030.1.sm.mkhc Zpz_sc00135.1.g00150.1.sm.mkhc Zpz_sc00134.1.g00740.1.am.mk Zpz_sc01895.1.g00020.1.am.mk Zpz_sc00055.1.g00100.1.sm.mk
Zpz_sc00753.1.g00010.1.sm.mk Zpz_sc02869.1.g00040.1.am.mk Zpz_sc04193.1.g00020.1.am.mk Zpz_sc01587.1.g00040.1.sm.mk Zpz_sc08371.1.g00010.1.am.mk Zpz_sc02312.1.g00020.1.am.mk Zpz_sc00918.1.g00250.1.sm.mk Zpz_sc03028.1.g00020.1.sm.mkhc Zpz_sc00172.1.g00600.1.sm.mkhc Zpz_sc01038.1.g00080.1.sm.mk Zpz_sc00109.1.g00290.1.sm.mkhc Zpz_sc00225.1.g00090.1.sm.mk Zpz_sc00031.1.g00720.1.am.mkhc Zpz_sc00292.1.g00200.1.sm.mkhc Zpz_sc02608.1.g00010.1.sm.mk Zpz_sc01201.1.g00140.1.sm.mk Zpz_sc00197.1.g00120.1.am.mk Zpz_sc01546.1.g00110.1.am.mkhc Zpz_sc00855.1.g00060.1.am.mkhc Zpz_sc01216.1.g00160.1.sm.mk Zpz_sc01449.1.g00030.1.sm.mkhc Zpz_sc00187.1.g00600.1.sm.mk Zpz_sc02722.1.g00050.1.sm.mk Zpz_sc00586.1.g00230.1.sm.mkhc Zpz_sc00283.1.g00090.1.am.mk
Zpz_sc00121.1.g00540.1.am.mk Zpz_sc01321.1.g00050.1.sm.mk Zpz_sc01008.1.g00050.1.am.mk Zpz_sc00105.1.g00090.1.sm.mkhc Zpz_sc00252.1.g00080.1.sm.mkhc Zpz_sc02036.1.g00070.1.sm.mkhc Zpz_sc00288.1.g00040.1.am.mkhc Zpz_sc00070.1.g00270.1.sm.mkhc Zpz_sc00020.1.g00450.1.am.mk Zpz_sc00503.1.g00020.1.sm.mkhc Zpz_sc03059.1.g00050.1.sm.mkhc Zpz_sc06923.1.g00010.1.am.mk Zpz_sc01142.1.g00150.1.am.mk Zpz_sc03640.1.g00070.1.sm.mk Zpz_sc02680.1.g00110.1.am.mk Zpz_sc00096.1.g00450.1.am.mk Zpz_sc00505.1.g00100.1.am.mk Zpz_sc00314.1.g00290.1.sm.mkhc Zpz_sc00863.1.g00100.1.sm.mkhc Zpz_sc00633.1.g00030.1.sm.mk Zpz_sc00021.1.g00610.1.am.mk Zpz_sc00262.1.g00040.1.sm.mk Zpz_sc03655.1.g00020.1.sm.mkhc Zpz_sc00820.1.g00060.1.am.mk Zpz_sc00711.1.g00110.1.am.mk
Zpz_sc00104.1.g00510.1.sm.mk Zpz_sc00097.1.g00560.1.sm.mkhc Zpz_sc02044.1.g00130.1.sm.mk Zpz_sc01884.1.g00160.1.am.mk Zpz_sc02258.1.g00010.1.am.mk Zpz_sc01713.1.g00090.1.am.mk Zpz_sc00890.1.g00040.1.sm.mk Zpz_sc00769.1.g00080.1.am.mk Zpz_sc00012.1.g00500.1.sm.mk Zpz_sc00261.1.g00260.1.sm.mkhc Zpz_sc00183.1.g00050.1.am.mk Zpz_sc01711.1.g00090.1.am.mk Zpz_sc01109.1.g00140.1.am.mkhc Zpz_sc00695.1.g00250.1.am.mk Zpz_sc00724.1.g00040.1.am.mk Zpz_sc00015.1.g00230.1.sm.mkhc Zpz_sc04674.1.g00030.1.sm.mkhc Zpz_sc03048.1.g00030.1.am.mk Zpz_sc00483.1.g00020.1.sm.mk Zpz_sc00392.1.g00020.1.sm.mkhc Zpz_sc02091.1.g00010.1.sm.mkhc Zpz_sc01041.1.g00060.1.sm.mkhc Zpz_sc02130.1.g00030.1.sm.mkhc Zpz_sc00001.1.g00510.1.sm.mkhc Zpz_sc05192.1.g00010.1.sm.mk
Zpz_sc02126.1.g00090.1.sm.mk Zpz_sc01771.1.g00050.1.sm.mkhc Zpz_sc00033.1.g00020.1.sm.mkhc Zpz_sc00595.1.g00290.1.sm.mk Zpz_sc00227.1.g00190.1.am.mk Zpz_sc01228.1.g00100.1.sm.mkhc Zpz_sc00206.1.g00460.1.sm.mk Zpz_sc01713.1.g00030.1.am.mk Zpz_sc10613.1.g00010.1.am.mk Zpz_sc00209.1.g00280.1.sm.mkhc Zpz_sc00055.1.g00150.1.sm.mkhc Zpz_sc00430.1.g00030.1.sm.mk Zpz_sc07094.1.g00010.1.am.mk Zpz_sc01323.1.g00030.1.sm.mk Zpz_sc00274.1.g00030.1.sm.mk Zpz_sc01224.1.g00160.1.am.mk Zpz_sc01090.1.g00140.1.am.mk Zpz_sc01176.1.g00230.1.am.mk Zpz_sc00714.1.g00050.1.sm.mk Zpz_sc00064.1.g00330.1.am.mk Zpz_sc04551.1.g00020.1.sm.mk Zpz_sc00119.1.g00260.1.sm.mk Zpz_sc01280.1.g00120.1.sm.mkhc Zpz_sc00930.1.g00250.1.sm.mk Zpz_sc01721.1.g00140.1.sm.mkhc
Zpz_sc00124.1.g00720.1.sm.mkhc Zpz_sc00037.1.g00170.1.am.mk Zpz_sc01559.1.g00250.1.am.mk Zpz_sc00148.1.g00510.1.sm.mkhc Zpz_sc01657.1.g00030.1.sm.mk Zpz_sc00261.1.g00400.1.sm.mk Zpz_sc01212.1.g00210.1.sm.mk Zpz_sc01696.1.g00150.1.sm.mk Zpz_sc02553.1.g00040.1.sm.mkhc Zpz_sc00368.1.g00410.1.sm.mkhc Zpz_sc01158.1.g00200.1.sm.mk Zpz_sc04790.1.g00010.1.sm.mkhc Zpz_sc00004.1.g01510.1.sm.mkhc Zpz_sc02406.1.g00030.1.am.mk Zpz_sc02561.1.g00070.1.sm.mkhc Zpz_sc03080.1.g00110.1.sm.mk Zpz_sc01660.1.g00120.1.sm.mkhc Zpz_sc00722.1.g00090.1.sm.mkhc Zpz_sc00077.1.g00730.1.am.mkhc Zpz_sc00363.1.g00190.1.sm.mk Zpz_sc00279.1.g00470.1.am.mk Zpz_sc02620.1.g00090.1.sm.mk Zpz_sc00562.1.g00280.1.sm.mkhc Zpz_sc00659.1.g00290.1.am.mk Zpz_sc00023.1.g00140.1.am.mkhc
Zpz_sc00367.1.g00040.1.sm.mk Zpz_sc02109.1.g00080.1.sm.mkhc Zpz_sc00636.1.g00060.1.am.mk Zpz_sc01773.1.g00160.1.es.mkhc Zpz_sc00403.1.g00150.1.am.mk Zpz_sc03471.1.g00080.1.am.mk Zpz_sc02291.1.g00060.1.sm.mkhc Zpz_sc01808.1.g00040.1.es.mkhc Zpz_sc00440.1.g00090.1.am.mk Zpz_sc00822.1.g00110.1.am.mkhc Zpz_sc00928.1.g00040.1.sm.mkhc Zpz_sc04050.1.g00050.1.sm.mkhc Zpz_sc00003.1.g01230.1.am.mkhc Zpz_sc05328.1.g00020.1.sm.mkhc Zpz_sc05949.1.g00020.1.sm.mk Zpz_sc00359.1.g00190.1.sm.mkhc Zpz_sc00003.1.g01770.1.am.mk Zpz_sc01329.1.g00100.1.sm.mkhc Zpz_sc03136.1.g00020.1.sm.mk Zpz_sc00362.1.g00010.1.sm.mkhc Zpz_sc01256.1.g00140.1.sm.mkhc Zpz_sc04080.1.g00020.1.am.mk Zpz_sc00306.1.g00020.1.sm.mk Zpz_sc00645.1.g00090.1.am.mk Zpz_sc00006.1.g00470.1.am.mkhc
Zpz_sc01245.1.g00070.1.am.mk Zpz_sc00033.1.g00330.1.am.mk Zpz_sc00148.1.g00400.1.am.mkhc Zpz_sc01146.1.g00110.1.am.mkhc Zpz_sc00127.1.g00300.1.sm.mk Zpz_sc01990.1.g00060.1.sm.mk Zpz_sc00907.1.g00210.1.am.mkhc Zpz_sc01296.1.g00030.1.am.mk Zpz_sc00110.1.g00660.1.sm.mk Zpz_sc02776.1.g00030.1.am.mk Zpz_sc01269.1.g00010.1.am.mk Zpz_sc00779.1.g00130.1.am.mk Zpz_sc01154.1.g00170.1.am.mk Zpz_sc00031.1.g00750.1.sm.mk Zpz_sc01408.1.g00160.1.am.mk Zpz_sc01150.1.g00110.1.sm.mkhc Zpz_sc03911.1.g00010.1.am.mk Zpz_sc04401.1.g00030.1.am.mk Zpz_sc00175.1.g00450.1.am.mk Zpz_sc00131.1.g00100.1.am.mk Zpz_sc00428.1.g00050.1.sm.mkhc Zpz_sc05929.1.g00010.1.am.mk Zpz_sc00366.1.g00410.1.am.mk Zpz_sc03110.1.g00040.1.sm.mkhc Zpz_sc03185.1.g00020.1.es.mkhc
Zpz_sc03261.1.g00040.1.sm.mkhc Zpz_sc00419.1.g00240.1.sm.mkhc Zpz_sc01581.1.g00210.1.sm.mk Zpz_sc00263.1.g00220.1.am.mkhc Zpz_sc02339.1.g00100.1.am.mk Zpz_sc00180.1.g00470.1.sm.mk Zpz_sc01580.1.g00040.1.sm.mk Zpz_sc00004.1.g00950.1.sm.mkhc Zpz_sc00196.1.g00400.1.am.mk Zpz_sc01156.1.g00100.1.sm.mkhc Zpz_sc10476.1.g00010.1.am.mk Zpz_sc00086.1.g00390.1.sm.mk Zpz_sc00157.1.g00560.1.sm.mkhc Zpz_sc00124.1.g00130.1.am.mk Zpz_sc00227.1.g00080.1.am.mk Zpz_sc01189.1.g00070.1.sm.mk Zpz_sc00476.1.g00130.1.sm.mk Zpz_sc00171.1.g00290.1.sm.mkhc Zpz_sc04897.1.g00030.1.am.mk Zpz_sc01147.1.g00150.1.am.mk Zpz_sc00120.1.g00020.1.am.mk Zpz_sc01717.1.g00030.1.sm.mkhc Zpz_sc00546.1.g00220.1.sm.mkhc Zpz_sc00315.1.g00310.1.am.mk Zpz_sc03506.1.g00040.1.am.mk
Zpz_sc00079.1.g00060.1.sm.mkhc Zpz_sc00584.1.g00050.1.sm.mkhc Zpz_sc00535.1.g00440.1.am.mk Zpz_sc01960.1.g00010.1.sm.mkhc Zpz_sc01112.1.g00100.1.am.mkhc Zpz_sc00928.1.g00190.1.am.mk Zpz_sc00239.1.g00120.1.sm.mk Zpz_sc00008.1.g01440.1.am.mk Zpz_sc00865.1.g00210.1.sm.mk Zpz_sc01470.1.g00130.1.sm.mk Zpz_sc00090.1.g00380.1.sm.mkhc Zpz_sc00036.1.g00520.1.am.mk Zpz_sc02181.1.g00010.1.sm.mk Zpz_sc00642.1.g00070.1.am.mk Zpz_sc00346.1.g00120.1.sm.mk Zpz_sc01707.1.g00150.1.am.mkhc Zpz_sc00809.1.g00080.1.sm.mkhc Zpz_sc00307.1.g00020.1.am.mk Zpz_sc00050.1.g00820.1.am.mk Zpz_sc00354.1.g00070.1.am.mk Zpz_sc00397.1.g00030.1.am.mk Zpz_sc01043.1.g00100.1.sm.mk Zpz_sc05299.1.g00060.1.am.mk Zpz_sc01253.1.g00050.1.sm.mk Zpz_sc00360.1.g00240.1.sm.mk
Zpz_sc02863.1.g00060.1.am.mk Zpz_sc03400.1.g00030.1.sm.mk Zpz_sc00001.1.g02650.1.sm.mkhc Zpz_sc03688.1.g00020.1.am.mk Zpz_sc03551.1.g00010.1.am.mk Zpz_sc02812.1.g00020.1.sm.mk Zpz_sc00310.1.g00210.1.am.mk Zpz_sc00175.1.g00480.1.am.mk Zpz_sc04860.1.g00030.1.sm.mk Zpz_sc00373.1.g00300.1.am.mk Zpz_sc04497.1.g00030.1.am.mk Zpz_sc02473.1.g00060.1.am.mk Zpz_sc00986.1.g00130.1.sm.mkhc Zpz_sc02405.1.g00010.1.am.mk Zpz_sc00163.1.g00110.1.am.mk Zpz_sc00003.1.g01510.1.sm.mkhc Zpz_sc02517.1.g00060.1.sm.mk Zpz_sc03014.1.g00010.1.am.mk Zpz_sc03185.1.g00050.1.am.mk Zpz_sc00414.1.g00290.1.sm.mk Zpz_sc03369.1.g00020.1.am.mk Zpz_sc04315.1.g00040.1.am.mk Zpz_sc00894.1.g00160.1.sm.mk Zpz_sc00223.1.g00510.1.am.mk Zpz_sc01894.1.g00170.1.sm.mkhc
Zpz_sc04442.1.g00020.1.am.mk Zpz_sc00650.1.g00150.1.sm.mkhc Zpz_sc01243.1.g00010.1.am.mk Zpz_sc01926.1.g00110.1.sm.mkhc Zpz_sc00931.1.g00070.1.sm.mkhc Zpz_sc00110.1.g00500.1.sm.mkhc Zpz_sc02874.1.g00060.1.sm.mkhc Zpz_sc00108.1.g00250.1.sm.mk Zpz_sc00149.1.g00380.1.sm.mk Zpz_sc02113.1.g00050.1.am.mk Zpz_sc00094.1.g00040.1.sm.mk Zpz_sc05425.1.g00030.1.sm.mk Zpz_sc00150.1.g00240.1.sm.mk Zpz_sc00443.1.g00260.1.am.mkhc Zpz_sc02456.1.g00140.1.am.mk Zpz_sc00721.1.g00020.1.sm.mk Zpz_sc03099.1.g00030.1.am.mk Zpz_sc00627.1.g00400.1.sm.mkhc Zpz_sc00483.1.g00080.1.sm.mkhc Zpz_sc00363.1.g00410.1.sm.mk Zpz_sc00245.1.g00340.1.sm.mk Zpz_sc00310.1.g00140.1.sm.mkhc Zpz_sc02997.1.g00050.1.sm.mkhc Zpz_sc00258.1.g00460.1.sm.mk Zpz_sc04202.1.g00010.1.am.mk
Zpz_sc00221.1.g00100.1.am.mkhc Zpz_sc00466.1.g00440.1.sm.mk Zpz_sc00002.1.g00420.1.am.mk Zpz_sc01471.1.g00010.1.am.mk Zpz_sc00775.1.g00040.1.am.mk Zpz_sc01039.1.g00210.1.sm.mk Zpz_sc00761.1.g00070.1.sm.mk Zpz_sc03894.1.g00010.1.sm.mk Zpz_sc00697.1.g00170.1.sm.mkhc Zpz_sc00206.1.g00500.1.am.mk Zpz_sc00109.1.g00010.1.sm.mkhc Zpz_sc00915.1.g00260.1.sm.mkhc Zpz_sc01801.1.g00040.1.sm.mkhc Zpz_sc01350.1.g00190.1.sm.mk Zpz_sc00261.1.g00130.1.am.mkhc Zpz_sc02473.1.g00010.1.sm.mkhc Zpz_sc01314.1.g00020.1.am.mk Zpz_sc00210.1.g00210.1.sm.mkhc Zpz_sc00695.1.g00260.1.am.mk Zpz_sc01549.1.g00060.1.am.mk Zpz_sc02949.1.g00020.1.am.mk Zpz_sc00302.1.g00160.1.am.mk Zpz_sc00470.1.g00130.1.am.mkhc Zpz_sc00872.1.g00040.1.am.mk Zpz_sc05338.1.g00010.1.am.mk
Zpz_sc01785.1.g00130.1.sm.mkhc Zpz_sc00523.1.g00090.1.sm.mkhc Zpz_sc02383.1.g00020.1.am.mk Zpz_sc02088.1.g00150.1.sm.mk Zpz_sc00498.1.g00050.1.am.mk Zpz_sc00596.1.g00060.1.am.mk Zpz_sc05105.1.g00030.1.sm.mkhc Zpz_sc00788.1.g00030.1.sm.mkhc Zpz_sc02292.1.g00020.1.am.mk Zpz_sc00717.1.g00050.1.am.mk Zpz_sc11209.1.g00010.1.am.mk Zpz_sc01797.1.g00030.1.am.mk Zpz_sc00134.1.g00660.1.am.mk Zpz_sc03415.1.g00030.1.sm.mk Zpz_sc00054.1.g00300.1.am.mk Zpz_sc01913.1.g00110.1.sm.mkhc Zpz_sc00417.1.g00080.1.am.mk Zpz_sc03946.1.g00060.1.sm.mkhc Zpz_sc05275.1.g00020.1.am.mk Zpz_sc00327.1.g00240.1.sm.mkhc Zpz_sc02336.1.g00100.1.sm.mk Zpz_sc00061.1.g00220.1.sm.mk Zpz_sc02611.1.g00100.1.am.mk Zpz_sc00897.1.g00110.1.sm.mkhc Zpz_sc00406.1.g00360.1.sm.mkhc
Zpz_sc00589.1.g00030.1.am.mk Zpz_sc04397.1.g00020.1.am.mk Zpz_sc01304.1.g00020.1.am.mk Zpz_sc11412.1.g00010.1.am.mk Zpz_sc00005.1.g00390.1.am.mkhc Zpz_sc00480.1.g00010.1.am.mk Zpz_sc00108.1.g00520.1.am.mk Zpz_sc03884.1.g00030.1.sm.mkhc Zpz_sc00210.1.g00070.1.sm.mk Zpz_sc01830.1.g00130.1.am.mk Zpz_sc00393.1.g00320.1.am.mk Zpz_sc01012.1.g00110.1.sm.mk Zpz_sc00017.1.g00950.1.am.mk Zpz_sc00759.1.g00130.1.sm.mkhc Zpz_sc04052.1.g00010.1.am.mk Zpz_sc00460.1.g00250.1.am.mk Zpz_sc00238.1.g00220.1.am.mkhc Zpz_sc00466.1.g00430.1.am.mkhc Zpz_sc00040.1.g00520.1.am.mk Zpz_sc03136.1.g00050.1.sm.mkhc Zpz_sc03092.1.g00010.1.am.mk Zpz_sc03792.1.g00030.1.sm.mkhc Zpz_sc00384.1.g00030.1.am.mk Zpz_sc05234.1.g00020.1.sm.mkhc Zpz_sc04739.1.g00050.1.am.mk
Zpz_sc02416.1.g00120.1.am.mk Zpz_sc05808.1.g00010.1.am.mk Zpz_sc00168.1.g00700.1.sm.mkhc Zpz_sc02109.1.g00030.1.es.mkhc Zpz_sc00108.1.g00080.1.sm.mkhc Zpz_sc00861.1.g00110.1.am.mk Zpz_sc00315.1.g00060.1.am.mk Zpz_sc00503.1.g00080.1.sm.mkhc Zpz_sc00791.1.g00130.1.sm.mk Zpz_sc00532.1.g00130.1.am.mk Zpz_sc00102.1.g00090.1.sm.mkhc Zpz_sc00581.1.g00180.1.sm.mkhc Zpz_sc00274.1.g00090.1.am.mk Zpz_sc01486.1.g00090.1.sm.mkhc Zpz_sc00028.1.g00430.1.am.mk Zpz_sc00031.1.g00380.1.sm.mkhc Zpz_sc00210.1.g00230.1.sm.mkhc Zpz_sc00809.1.g00030.1.sm.mk Zpz_sc00094.1.g00140.1.am.mk Zpz_sc01055.1.g00090.1.sm.mkhc Zpz_sc04068.1.g00040.1.sm.mkhc Zpz_sc00169.1.g00170.1.sm.mkhc Zpz_sc00306.1.g00180.1.sm.mk Zpz_sc00911.1.g00240.1.am.mk Zpz_sc00001.1.g03260.1.am.mk
Zpz_sc00690.1.g00080.1.am.mk Zpz_sc04189.1.g00020.1.sm.mkhc Zpz_sc00251.1.g00110.1.am.mkhc Zpz_sc00299.1.g00020.1.am.mkhc Zpz_sc02023.1.g00010.1.am.mk Zpz_sc00426.1.g00190.1.am.mkhc Zpz_sc06868.1.g00010.1.sm.mkhc Zpz_sc00648.1.g00090.1.am.mk Zpz_sc02540.1.g00010.1.am.mk Zpz_sc03989.1.g00010.1.am.mk Zpz_sc00181.1.g00300.1.sm.mkhc Zpz_sc00635.1.g00220.1.am.mkhc Zpz_sc00068.1.g00070.1.sm.mkhc Zpz_sc02210.1.g00060.1.sm.mk Zpz_sc01698.1.g00020.1.sm.mk Zpz_sc01306.1.g00030.1.am.mk Zpz_sc01454.1.g00240.1.sm.mkhc Zpz_sc01397.1.g00040.1.sm.mkhc Zpz_sc00549.1.g00220.1.am.mk Zpz_sc00970.1.g00140.1.sm.mk Zpz_sc01473.1.g00030.1.am.mk Zpz_sc02564.1.g00050.1.am.mk Zpz_sc00395.1.g00180.1.sm.mk Zpz_sc00547.1.g00120.1.am.mk Zpz_sc00181.1.g00030.1.sm.mkhc
Zpz_sc05468.1.g00020.1.sm.mk Zpz_sc04177.1.g00030.1.am.mkhc Zpz_sc00239.1.g00150.1.sm.mkhc Zpz_sc01039.1.g00150.1.sm.mk Zpz_sc00090.1.g00630.1.am.mk Zpz_sc03917.1.g00010.1.am.mk Zpz_sc01434.1.g00050.1.am.mk Zpz_sc00217.1.g00230.1.am.mk Zpz_sc02108.1.g00020.1.sm.mkhc Zpz_sc00368.1.g00250.1.sm.mk Zpz_sc00029.1.g00340.1.am.mk Zpz_sc00459.1.g00190.1.sm.mkhc Zpz_sc02271.1.g00040.1.am.mk Zpz_sc00192.1.g00300.1.sm.mkhc Zpz_sc00636.1.g00250.1.sm.mkhc Zpz_sc00080.1.g00310.1.sm.mk Zpz_sc00003.1.g02170.1.am.mk Zpz_sc00607.1.g00220.1.am.mk Zpz_sc01012.1.g00140.1.am.mk Zpz_sc01953.1.g00030.1.sm.mkhc Zpz_sc01889.1.g00020.1.sm.mk Zpz_sc02112.1.g00020.1.am.mkhc Zpz_sc00020.1.g00930.1.am.mk Zpz_sc00003.1.g01110.1.am.mkhc Zpz_sc05736.1.g00010.1.am.mk
Zpz_sc00638.1.g00050.1.sm.mk Zpz_sc00007.1.g00480.1.sm.mkhc Zpz_sc00950.1.g00170.1.am.mk Zpz_sc00569.1.g00350.1.am.mk Zpz_sc00146.1.g00320.1.sm.mk Zpz_sc01124.1.g00010.1.sm.mk Zpz_sc00080.1.g00410.1.sm.mk Zpz_sc01260.1.g00130.1.am.mk Zpz_sc00095.1.g00500.1.sm.mkhc Zpz_sc10599.1.g00010.1.am.mk Zpz_sc00001.1.g01400.1.am.mk Zpz_sc00553.1.g00170.1.sm.mkhc Zpz_sc02181.1.g00070.1.am.mk Zpz_sc01713.1.g00020.1.am.mkhc Zpz_sc00058.1.g00590.1.sm.mk Zpz_sc01784.1.g00040.1.am.mkhc Zpz_sc01084.1.g00130.1.am.mkhc Zpz_sc02487.1.g00040.1.am.mk Zpz_sc02954.1.g00030.1.am.mk Zpz_sc06518.1.g00020.1.sm.mk Zpz_sc00810.1.g00090.1.am.mk Zpz_sc03126.1.g00070.1.am.mk Zpz_sc00187.1.g00070.1.am.mk Zpz_sc00095.1.g00730.1.sm.mkhc Zpz_sc02364.1.g00080.1.am.mk
Zpz_sc00851.1.g00220.1.sm.mkhc Zpz_sc01678.1.g00060.1.am.mk Zpz_sc00239.1.g00030.1.sm.mk Zpz_sc01692.1.g00040.1.am.mkhc Zpz_sc01916.1.g00140.1.sm.mkhc Zpz_sc00034.1.g00050.1.sm.mkhc Zpz_sc00440.1.g00200.1.sm.mkhc Zpz_sc00131.1.g00130.1.am.mk Zpz_sc00560.1.g00140.1.am.mk Zpz_sc00137.1.g00380.1.sm.mk Zpz_sc00745.1.g00230.1.sm.mkhc Zpz_sc04281.1.g00020.1.sm.mk Zpz_sc03920.1.g00060.1.am.mk Zpz_sc00032.1.g00270.1.sm.mk Zpz_sc04278.1.g00050.1.sm.mk Zpz_sc00007.1.g01730.1.sm.mkhc Zpz_sc03162.1.g00030.1.sm.mkhc Zpz_sc00012.1.g00750.1.am.mk Zpz_sc00322.1.g00480.1.sm.mk Zpz_sc00031.1.g00850.1.sm.mk Zpz_sc03868.1.g00030.1.am.mkhc Zpz_sc01019.1.g00130.1.sm.mkhc Zpz_sc02038.1.g00010.1.am.mk Zpz_sc00652.1.g00150.1.sm.mkhc Zpz_sc01359.1.g00060.1.sm.mk
Zpz_sc00016.1.g00290.1.sm.mkhc Zpz_sc00462.1.g00140.1.sm.mk Zpz_sc08740.1.g00010.1.am.mk Zpz_sc02375.1.g00080.1.sm.mkhc Zpz_sc00405.1.g00070.1.am.mk Zpz_sc01041.1.g00170.1.am.mk Zpz_sc00905.1.g00140.1.sm.mkhc Zpz_sc01427.1.g00050.1.am.mk Zpz_sc00483.1.g00110.1.sm.mk Zpz_sc00368.1.g00430.1.sm.mk Zpz_sc02206.1.g00120.1.sm.mk Zpz_sc00012.1.g00340.1.am.mk Zpz_sc05043.1.g00030.1.sm.mk Zpz_sc01555.1.g00050.1.sm.mkhc Zpz_sc00587.1.g00030.1.sm.mk Zpz_sc01880.1.g00090.1.sm.mk Zpz_sc05170.1.g00050.1.am.mk Zpz_sc00829.1.g00090.1.sm.mkhc Zpz_sc00187.1.g00390.1.sm.mkhc Zpz_sc00156.1.g00020.1.am.mkhc Zpz_sc00587.1.g00210.1.sm.mk Zpz_sc02254.1.g00080.1.am.mkhc Zpz_sc00236.1.g00290.1.am.mk Zpz_sc02834.1.g00020.1.sm.mkhc Zpz_sc00806.1.g00030.1.sm.mkhc
